MapMan bin: Photosynthesis > photophosphorylation > photosystem II > repair and reassembly cycle > repair factor (PPL1)
Species: Solanum lycopersicum
Database: MapMan bin assignment (MapMan store resource 539)
Identifier: 1.1.1.4.4
Parent bin: Photosynthesis > photophosphorylation > photosystem II > repair and reassembly cycle

Genes assigned to this bin (1):
- LOC101259227 (psbP-like protein 1, chloroplastic)
